Path2Models BMID000000141169: Ubiquinone and other terpenoid-quinone biosynthesis
Organism: Geobacter sp. (strain M21)
13 reactions and 17 genes.
The model assigns no subsystems; reactions are grouped by the KEGG pathway of their KEGG reaction, so a group may be only a fragment of its pathway. Arrows are two-way because the pipeline did not curate directions.

- H2O + NADP(+) + 2-Polyprenyl-6-hydroxyphenol ⇌ H(+) + dioxygen + 2-Polyprenylphenol + NADPH in the intracellular. 2-polyprenylphenol,NADPH:oxygen oxidoreductase (6-hydroxylating), encoded by GM21_3359.
- H(+) + 4-Hydroxy-3-polyprenylbenzoate ⇌ CO(2) + 2-Polyprenylphenol in the intracellular. 4-hydroxy-3-polyprenylbenzoate carboxy-lyase (EC 4.1.1.-), encoded by GM21_0215 or GM21_0217 or GM21_1579.
- H(+) + 4-hydroxy-3-octaprenylbenzoate ⇌ CO(2) + 2-octaprenylphenol in the intracellular. 3-octaprenyl-4-hydroxybenzoate carboxy-lyase (EC 4.1.1.-), encoded by GM21_0215 or GM21_0217 or GM21_1579 or MetaCyc_GHKM_222_MONOMER or MetaCyc_GHKM_224_MONOMER or MetaCyc_GHKM_1611_MONOMER.
- 3-(all-trans-octaprenyl)benzene-1,2-diol + H2O + NADP(+) ⇌ H(+) + 2-octaprenylphenol + dioxygen + NADPH in the intracellular. R04987 (EC 1.14.13.-), encoded by GM21_3359 or MetaCyc_GHKM_3428_MONOMER.
- H(+) + Phylloquinone + S-adenosyl-L-homocysteine ⇌ S-adenosyl-L-methionine + demethylphylloquinone in the intracellular. R06859 (EC 2.1.1.163), encoded by GM21_3367.
- H(+) + S-adenosyl-L-homocysteine + Menaquinone ⇌ S-adenosyl-L-methionine + 2-Demethylmenaquinone in the intracellular. S-adenosyl-L-methione:demethylmenaquinone methyltransferase (EC 2.1.1.163), encoded by GM21_3367.
- S-adenosyl-L-homocysteine + 2-Polyprenyl-3-methyl-6-methoxy-1,4-benzoquinone ⇌ S-adenosyl-L-methionine + 2-Polyprenyl-6-methoxy-1,4-benzoquinone in the intracellular. R08774 (EC 2.1.1.201), encoded by GM21_3367.
- H(+) + S-adenosyl-L-homocysteine + 2-Octaprenyl-3-methyl-6-methoxy-1,4-benzoquinone ⇌ S-adenosyl-L-methionine + 6-methoxy-2-octaprenyl-1,4-benzoquinone in the intracellular. methyltransferase (EC 2.1.1.163, 2.1.1.201), encoded by GM21_3367.
- H(+) + 2-methoxy-6-(all-trans-octaprenyl)phenol + S-adenosyl-L-homocysteine ⇌ S-adenosyl-L-methionine + 3-(all-trans-octaprenyl)benzene-1,2-diol in the intracellular. S-adenosyl-L-methionine:3-(all-trans-octaprenyl)benzene-1,2-diol 2-O-methyltransferase (EC 2.1.1.222, 2.1.1.64), encoded by MetaCyc_GHKM_2336_MONOMER.
- 2-oxoglutarate + L-tyrosine zwitterion ⇌ 3-(4-hydroxyphenyl)pyruvate + L-glutamate in the intracellular. L-tyrosine:2-oxoglutarate aminotransferase (EC 2.6.1.1, 2.6.1.5, 2.6.1.57, 2.6.1.9), encoded by GM21_0961 or GM21_0220.
- H(+) + diphosphate(3-) + 4-Hydroxy-3-polyprenylbenzoate ⇌ 4-hydroxybenzoate + all-trans-Polyprenyl diphosphate in the intracellular. Polyisopentenylpyrolinate:4-hydroxybenzoate nonaprenyltransferase (EC 2.5.1.-, 2.5.1.39), encoded by GM21_0216 or GM21_2426.
- 4-hydroxybenzoate + all-trans-Octaprenyl diphosphate ⇌ diphosphate(3-) + 4-hydroxy-3-octaprenylbenzoate in the intracellular. all-trans-octaprenyl-diphosphate:4-hydroxybenzoate 3-octaprenyltransferase (EC 2.5.1.-, 2.5.1.39), encoded by GM21_0216 or GM21_2426 or MetaCyc_GHKM_46_MONOMER or MetaCyc_GHKM_2468_MONOMER.
- diphosphate(3-) + AMP + 4-coumaroyl-CoA ⇌ CoA + ATP + trans-4-coumarate in the intracellular. 4-Coumarate:CoA ligase (AMP-forming) (EC 6.2.1.12), encoded by MetaCyc_GHKM_2910_MONOMER.

Genes: GM21_3359, MetaCyc_GHKM_3428_MONOMER, GM21_0215, GM21_0217, GM21_1579, MetaCyc_GHKM_222_MONOMER, MetaCyc_GHKM_224_MONOMER, MetaCyc_GHKM_1611_MONOMER, GM21_0216, GM21_2426, MetaCyc_GHKM_46_MONOMER, MetaCyc_GHKM_2468_MONOMER, GM21_3367, GM21_0961, GM21_0220, MetaCyc_GHKM_2336_MONOMER, MetaCyc_GHKM_2910_MONOMER